Path2Models BMID000000141359: Glycine, serine and threonine metabolism
Organism: Drosophila persimilis
35 reactions and 26 genes.
The model assigns no subsystems; reactions are grouped by the KEGG pathway of their KEGG reaction, so a group may be only a fragment of its pathway. Arrows are two-way because the pipeline did not curate directions.

reaction | equation | compartment | EC | gene rule | PMID
L-serine hydro-lyase (adding homocysteine; L-cystathionine-forming) | H2O + L-cystathionine dizwitterion ⇌ homocysteine zwitterion + L-serine | intracellular | 4.2.1.22 | LOC6597892 [Dper_GL16398] | -
Trimethylaminoacetate:L-homosysteine S-methyltransferase | homocysteine zwitterion + betaine ⇌ N,N-dimethylglycine zwitterion + L-methionine zwitterion | intracellular | 2.1.1.5 | LOC6589404 [Dper_GL19626] | -
L-Serine:glyoxylate aminotransferase | L-serine + glyoxylate ⇌ glycine + 3-hydroxypyruvate | intracellular | 2.6.1.45 | Agxt [Dper_GL14301] | -
L-Allothreonine acetaldehyde-lyase | glycine + acetaldehyde ⇌ L-allothreonine zwitterion | intracellular | 4.1.2.48, 4.1.2.49, 4.1.2.5 | LOC6595017 [Dper_GL13839] | -
sarcosine:electron-transfer flavoprotein oxidoreductase (demethylating) | H2O + Electron-transferring flavoprotein + sarcosine ⇌ a reduced electron-transfer flavoprotein + glycine + formaldehyde | intracellular | 1.5.8.3 | Sardh [Dper_GL17277] | -
sarcosine:oxygen oxidoreductase (demethylating) | H2O + sarcosine + dioxygen ⇌ hydrogen peroxide + glycine + formaldehyde | intracellular | 1.5.3.1 | Sardh [Dper_GL17277] | -
5,10-Methylenetetrahydrofolate:glycine hydroxymethyltransferase | (6R)-5,10-methylenetetrahydrofolate + H2O + glycine ⇌ L-serine + (6S)-5,6,7,8-tetrahydrofolate | intracellular | 2.1.2.1 | Shmt [Dper_GL14967] or LOC6596646 [Dper_GL26626] | -
L-Serine:pyruvate aminotransferase | pyruvate + L-serine ⇌ L-alanine zwitterion + 3-hydroxypyruvate | intracellular | 2.6.1.51 | Agxt [Dper_GL14301] | -
D-Glycerate:NAD+ 2-oxidoreductase | H(+) + NADH(2-) + 3-hydroxypyruvate ⇌ D-glycerate + NAD(+) | intracellular | 1.1.1.26, 1.1.1.29, 1.1.1.79, 1.1.1.81 | LOC6588305 [Dper_GL24519] | -
ATP:(R)-glycerate 3-phosphotransferase | H(+) + 3-phospho-D-glycerate + ADP ⇌ D-glycerate + ATP | intracellular | 2.7.1.31 | LOC6596482 [Dper_GL26557] | -
D-Glycerate:NADP+ 2-oxidoreductase | H(+) + 3-hydroxypyruvate + NADPH ⇌ D-glycerate + NADP(+) | intracellular | 1.1.1.79, 1.1.1.81, 1.1.1.92 | LOC6588305 [Dper_GL24519] | -
p-Cumic alcohol:NADP+ oxidoreductase | H2O + betaine aldehyde + NADP(+) ⇌ 2 H(+) + betaine + NADPH | intracellular | 1.2.1.8 | Aldh7A1 [Dper_GL20912] | -
p-cumic alcohol:NAD+ oxidoreductase | H2O + betaine aldehyde + NAD(+) ⇌ 2 H(+) + NADH(2-) + betaine | intracellular | 1.2.1.3, 1.2.1.8 | Aldh7A1 [Dper_GL20912] | -
3-Phospho-D-glycerate:NAD+ 2-oxidoreductase | H(+) + NADH(2-) + 3-phospho-hydroxypyruvate ⇌ 3-phospho-D-glycerate + NAD(+) | intracellular | 1.1.1.95 | LOC6589723 [Dper_GL18582] | -
2-Phospho-D-glycerate 2,3-phosphomutase | 3-phospho-D-glycerate ⇌ 2-phospho-D-glycerate | intracellular | 5.4.2.1, 5.4.2.4 | LOC6591579 [Dper_GL21564] or LOC6587448 [Dper_GL23914] | -
L-threonine:NAD+ oxidoreductase | 2 H(+) + NADH(2-) + L-2-amino-3-oxobutanoate ⇌ L-threonine zwitterion + NAD(+) | intracellular | 1.1.1.103 | Tdh [Dper_GL12790] | -
dihydrolipoylprotein:NAD+ oxidoreductase | H(+) + NADH(2-) + lipoylprotein ⇌ dihydrolipoylprotein + NAD(+) | intracellular | 1.8.1.4 | LOC6598891 [Dper_GL22852] | -
S-aminomethyldihydrolipoylprotein:(6S)-tetrahydrofolate aminomethyltransferase (ammonia-forming) | NH4(+) + dihydrolipoylprotein + (6R)-5,10-methylenetetrahydrofolate ⇌ (6S)-5,6,7,8-tetrahydrofolate + S(8)-aminomethyldihydrolipoylprotein | intracellular | 2.1.2.10 | LOC6596646 [Dper_GL26626] or Shmt [Dper_GL14967] | -
glycine:lipoylprotein oxidoreductase (decarboxylating and acceptor-aminomethylating) | CO(2) + S(8)-aminomethyldihydrolipoylprotein ⇌ glycine + lipoylprotein | intracellular | 1.4.4.2 | LOC6587657 [Dper_GL23685] | -
L-threonine acetaldehyde-lyase (glycine-forming) | glycine + acetaldehyde ⇌ L-threonine zwitterion | intracellular | 4.1.2.48, 4.1.2.5 | LOC6595017 [Dper_GL13839] | -
L-threonine ammonia-lyase (2-oxobutanoate-forming) | NH4(+) + 2-oxobutanoate ⇌ L-threonine zwitterion | intracellular | 4.3.1.19 | LOC6594912 [Dper_GL13817] | -
glycine:oxygen oxidoreductase (deaminating) | H2O + glycine + dioxygen ⇌ NH4(+) + hydrogen peroxide + glyoxylate | intracellular | 1.4.3.19, 1.4.3.3 | Daao2 [Dper_GL26186] or Agxt [Dper_GL14301] or LOC6603439 [Dper_GL18115] | -
Glycine:2-oxoglutarate aminotransferase | 2-oxoglutarate + glycine ⇌ glyoxylate + L-glutamate | intracellular | 2.6.1.4, 2.6.1.44 | Agxt [Dper_GL14301] or LOC6603439 [Dper_GL18115] or Daao2 [Dper_GL26186] | -
3-Phosphoserine:2-oxoglutarate aminotransferase | 2-oxoglutarate + O-phospho-L-serine ⇌ 3-phospho-hydroxypyruvate + L-glutamate | intracellular | 2.6.1.52 | LOC6594842 [Dper_GL13880] | -
Glycine:ferricytochrome-c oxidoreductase (deaminating) | H2O + 2 ferricytochrome c + glycine ⇌ 2 H(+) + NH4(+) + 2 ferrocytochrome c + glyoxylate | intracellular | 1.4.2.1 | Agxt [Dper_GL14301] or LOC6603439 [Dper_GL18115] or Daao2 [Dper_GL26186] | -
aminoacetone:oxygen oxidoreductase(deaminating) | NH4(+) + hydrogen peroxide + methylglyoxal ⇌ ammonioacetone + H2O + dioxygen | intracellular | 1.4.3.21, 1.4.3.4 | shps [Dper_GL23363] | -
L-serine ammonia-lyase | NH4(+) + pyruvate ⇌ L-serine | intracellular | 4.2.1.13, 4.3.1.15, 4.3.1.17, 4.3.1.19 | LOC6594912 [Dper_GL13817] | -
O-phospho-L-serine phosphohydrolase | H2O + O-phospho-L-serine ⇌ L-serine + phosphate | intracellular | 3.1.3.2, 3.1.3.26, 3.1.3.3, 3.1.3.8 | aay [Dper_GL22628] | -
L-serine hydro-lyase (adding hydrogen sulfide, L-cysteine-forming) | H2O + L-cysteine zwitterion ⇌ H(+) + L-serine + hydrogen sulfide | intracellular | 4.2.1.22, 4.4.1.1 | LOC6597892 [Dper_GL16398] | -
Acetyl-CoA:glycine C-acetyltransferase | H(+) + CoA + L-2-amino-3-oxobutanoate ⇌ acetyl-CoA(4-) + glycine | intracellular | 2.3.1.29, 2.3.1.37 | Gcat [Dper_GL20821] | -
succinyl-CoA:glycine C-succinyltransferase (decarboxylating) | H(+) + glycine + succinyl-CoA(5-) ⇌ CoA + CO(2) + 5-aminolevulinate | intracellular | 2.3.1.37 | Alas [Dper_GL11642] | -
S-Adenosyl-L-methionine:glycine N-methyltransferase | H(+) + S-adenosyl-L-homocysteine + sarcosine ⇌ S-adenosyl-L-methionine + glycine | intracellular | 2.1.1.156, 2.1.1.162, 2.1.1.20 | LOC113566232 [Dper_GL27149] | -
R08557 | H(+) + NADH(2-) + betaine aldehyde ⇌ NAD(+) + choline | intracellular | 1.1.1.-, 1.1.1.1, 1.1.99.1 | Gld [Dper_GL12187] | -
choline:acceptor 1-oxidoreductase | choline + an oxidized electron acceptor ⇌ AH2 + betaine aldehyde | intracellular | 1.1.99.1 | Gld [Dper_GL12187] | -
R08558 | H(+) + betaine aldehyde + NADPH ⇌ NADP(+) + choline | intracellular | 1.1.1.-, 1.1.1.1 | Gld [Dper_GL12187] | -